Selenocompound metabolism - Folsomia candida
KEGG pathway fcd00450
Organism: Folsomia candida (Eukaryotes > Animals > other Arthropods > Springtails)
The steps and any description are KEGG's general ones. This genome's genes are matched to them by orthology.
Class: Metabolism > Metabolism of other amino acids

[Reactions]
* L-Selenocysteine => L-Alanine + Hydrogen selenide. L-Selenocysteine + Reduced acceptor <=> Hydrogen selenide + L-Alanine + Acceptor (R03599, EC 4.4.1.16). Catalysed by selenocysteine lyase: 110863235.
* Hydrogen selenide => Selenophosphoric acid. ATP + Hydrogen selenide + H2O <=> AMP + Selenophosphoric acid + Orthophosphate (R03595, EC 2.7.9.3). Catalysed by selenide, water dikinase: Sps1 (110850624), 110857518.
* O-Phosphoseryl-tRNA(Sec) + Selenophosphoric acid => L-Selenocysteinyl-tRNA(Sec). O-Phosphoseryl-tRNA(Sec) + Selenophosphoric acid + H2O <=> L-Selenocysteinyl-tRNA(Sec) + 2 Orthophosphate (R08224, EC 2.9.1.2). Catalysed by O-phospho-L-seryl-tRNASec:L-selenocysteinyl-tRNA synthase: 110856771.
* Selenate => Adenylyl selenate. ATP + Selenate <=> Diphosphate + Adenylyl selenate (R04929, EC 2.7.7.4). Catalysed by 3'-phosphoadenosine 5'-phosphosulfate synthase: 110841713, 110845552, 110845953, 110847724, Papss (110848080), 110848560, 110863275.
* Se-Methyl-L-selenocysteine => Methaneselenol. Se-Methyl-L-selenocysteine + H2O <=> Pyruvate + Ammonia + Methaneselenol (R09366, EC 4.4.1.1, 4.4.1.13). Catalysed by kynurenine---oxoglutarate transaminase / cysteine-S-conjugate beta-lyase / glutamine---phenylpyruvate transaminase: 110851920, 110852399, 110852512; cystathionine gamma-lyase: 110845886, 110853951, 110861059, 110862193.
* Se-Methyl-L-selenocysteine => Methylselenopyruvate. Se-Methyl-L-selenocysteine + 4-Methylthio-2-oxobutanoic acid <=> Methylselenopyruvate + L-Methionine (R09373, EC 2.6.1.-). Catalysed by kynurenine---oxoglutarate transaminase / cysteine-S-conjugate beta-lyase / glutamine---phenylpyruvate transaminase: 110851920, 110852399, 110852512.
* L-Selenocystathionine => Selenohomocysteine. L-Selenocystathionine + H2O <=> Selenohomocysteine + Ammonia + Pyruvate (R04941, EC 4.4.1.13). Catalysed by kynurenine---oxoglutarate transaminase / cysteine-S-conjugate beta-lyase / glutamine---phenylpyruvate transaminase: 110851920, 110852399, 110852512.
* Selenohomocysteine => L-Selenomethionine. Selenohomocysteine + 5-Methyltetrahydropteroyltri-L-glutamate <=> L-Selenomethionine + Tetrahydropteroyltri-L-glutamate (R09365, EC 2.1.1.13). Catalysed by 5-methyltetrahydrofolate--homocysteine methyltransferase: 110852023.
* L-Selenomethionine => Methaneselenol. L-Selenomethionine + H2O <=> Methaneselenol + Ammonia + 2-Oxobutanoate (R04770, EC 4.4.1.1). Catalysed by cystathionine gamma-lyase: 110845886, 110853951, 110861059, 110862193.
* L-Selenomethionine => Selenomethionyl-tRNA(Met). ATP + L-Selenomethionine + tRNA(Met) <=> AMP + Diphosphate + Selenomethionyl-tRNA(Met) (R04773, EC 6.1.1.10). Catalysed by methionyl-tRNA synthetase: MetRS (110851604), MetRS-m (110855914).
* Selenite => Hydrogen selenide. Hydrogen selenide + 3 NADP+ + 3 H2O <=> Selenite + 3 NADPH + 5 H+ (R03596, EC 1.8.1.9). Catalysed by thioredoxin reductase (NADPH): 110849050, Trxr1 (110856243), 110856785.
* L-Seryl-tRNA(Sec) => O-Phosphoseryl-tRNA(Sec). L-Seryl-tRNA(Sec) + ATP <=> O-Phosphoseryl-tRNA(Sec) + ADP (R08223, EC 2.7.1.164). Catalysed by O-phosphoseryl-tRNA(Sec) kinase: Pstk (110852207).
* Methylselenic acid => Methaneselenol. 2 NADPH + 2 H+ + Methylselenic acid <=> 2 NADP+ + 2 H2O + Methaneselenol (R09372, EC 1.8.1.9). Catalysed by thioredoxin reductase (NADPH): 110849050, Trxr1, 110856785.
